Organism: Paractinoplanes abujensis. Proteins placed by automatic annotation (unreviewed entries).

Sub-pathway: L-serine from 3-phospho-D-glycerate
Step 1 of 3: phosphoglycerate dehydrogenase (EC 1.1.1.95); 2-oxoglutarate reductase (EC 1.1.1.399). Genes: BKA14_007323 (A0A7W7D0R9), BKA14_005004 (A0A7W7G5E9)
  (2R)-3-phosphoglycerate + NAD(+) = 3-phosphooxypyruvate + NADH + H(+) [RHEA:12641]
  (R)-2-hydroxyglutarate + NAD(+) = 2-oxoglutarate + NADH + H(+) [RHEA:49612]
Step 2 of 3: phosphoserine transaminase (EC 2.6.1.52). Genes: BKA14_005869 (A0A7W7CZ80)
  O-phospho-L-serine + 2-oxoglutarate = 3-phosphooxypyruvate + L-glutamate [RHEA:14329]
  4-(phosphooxy)-L-threonine + 2-oxoglutarate = (R)-3-hydroxy-2-oxo-4-phosphooxybutanoate + L-glutamate [RHEA:16573]

Pathway: L-serine biosynthesis (amino-acid biosynthesis) in Paractinoplanes abujensis.
